Lipoate biosynthesis in Bartonella quintana Toulouse

Genome GCF_000046685.1 (Alphaproteobacteria); 2 of 3 orthologous groups present.

- LipA, Lipoate synthase (COG0320; EC 2.8.1.8): BQ_RS02510 (WP_011179280.1, 320 aa)
- LipB, Lipoate-protein ligase B (COG0321; EC 2.3.1.181): BQ_RS03285 (WP_011179408.1, 245 aa)
Not found in this genome: LplA (COG0095)
